Glyoxylate cycle in Paracoccus onubensis

Class: Carbohydrate metabolism. Proteins placed by automatic annotation (unreviewed entries).

Sub-pathway: (S)-malate from isocitrate
Step 2 of 2: malate synthase (EC 2.3.3.9). Genes: glcB (D3P04_06750, A0A418SZQ1)
  glyoxylate + acetyl-CoA + H2O = (S)-malate + CoA + H(+) [RHEA:18181]
